Organism: Fodinibius roseus. Proteins placed by automatic annotation (unreviewed entries).

Sub-pathway: GMP from XMP (L-Gln route)
Step 1 of 1: GMP synthase (glutamine-hydrolyzing) (EC 6.3.5.2). Genes: guaA (SAMN05443144_101186, A0A1M4T2A6)
  XMP + L-glutamine + ATP + H2O = GMP + L-glutamate + AMP + diphosphate + 2 H(+) [RHEA:11680]

Pathway: GMP biosynthesis (purine metabolism) in Fodinibius roseus.
